Path2Models BMID000000140437: Reactions with no subsystem (part 4 of 4)
Organism: Thermotoga sp. (strain RQ2)
515 reactions and 297 genes.

reaction | equation | compartment | EC | gene rule | PMID
MNXR59286_i: 1,4-alpha-D-Glucan:orthophosphate alpha-D-glucosyltransferase | linear maltodextrin + phosphate <=> linear maltodextrin + alpha-D-glucose 1-phosphate(2-) | intracellular | 2.4.1.1 | MetaCyc_GH49_1698_MONOMER | -
MNXR61690_i | alpha,alpha-trehalose + linear maltodextrin <=> a maltooligosyl-trehalose | intracellular | 3.2.1.141 | MetaCyc_GH49_585_MONOMER or MetaCyc_GH49_1014_MONOMER or MetaCyc_GH49_1018_MONOMER or MetaCyc_GH49_1215_MONOMER | -
MNXR61837_i | linear maltodextrin <=> a maltooligosyl-trehalose | intracellular | 5.4.99.15 | - | -
MNXR62565_i | starch + H2O <=> D-glucopyranose + linear maltodextrin + beta-maltose | intracellular | 3.2.1.- | MetaCyc_GH49_585_MONOMER or MetaCyc_GH49_1014_MONOMER or MetaCyc_GH49_1018_MONOMER or MetaCyc_GH49_1215_MONOMER | -
MNXR61672_i | starch + H2O <=> glucose + beta-maltose | intracellular | 3.2.1.1 | MetaCyc_GH49_585_MONOMER or MetaCyc_GH49_1014_MONOMER or MetaCyc_GH49_1018_MONOMER or MetaCyc_GH49_1215_MONOMER | -
MNXR39720_i | H2O + alpha-maltotriose <=> beta-maltose + alpha-D-glucose | intracellular | 3.2.1.20 | MetaCyc_GH49_1018_MONOMER | -
MNXR39730_i | beta-D-glucose + alpha-maltotetraose <=> alpha-maltotriose + beta-maltose | intracellular | 2.4.1.25 | - | -
MNXR39737_i | alpha-maltotriose + alpha-D-glucose 1-phosphate(2-) <=> alpha-maltotetraose + phosphate | intracellular | 2.4.1.1 | MetaCyc_GH49_1698_MONOMER | -
MNXR63884_i | H2O + limit dextrin <=> alpha-maltotetraose + a debranched limit dextrin | intracellular | 3.2.1.33 | MetaCyc_GH49_1009_MONOMER | -
MNXR37839_i | alpha-D-glucose 1-phosphate(2-) <=> a debranched limit dextrin + phosphate | intracellular | 2.4.1.1 | MetaCyc_GH49_1698_MONOMER | -
MNXR19762_i | beta-D-glucose + a debranched limit dextrin <=> a limit dextrin with short branches + H2O | intracellular | 3.2.1.33 | - | -
MNXR63669_i | limit dextrin <=> a limit dextrin with short branches | intracellular | 2.4.1.25 | MetaCyc_GH49_585_MONOMER | -
MNXR59098_i | H2O + pullulans <=> alpha-maltotriose | intracellular | 3.2.1.135, 3.2.1.41, 3.2.1.54 | MetaCyc_GH49_1009_MONOMER | -
MNXR61962_i | D-glucopyranose <=> keto-D-fructose | intracellular | 5.3.1.5 | MetaCyc_GH49_1198_MONOMER | -
MNXR37629_i | a long-linear glucan + phosphate <=> a long-linear glucan + alpha-D-glucose 1-phosphate(2-) | intracellular | 2.4.1.1 | MetaCyc_GH49_1698_MONOMER | -
MNXR22480_i | H2O + a long-linear glucan <=> a short glucan | intracellular | 3.2.1.1 | MetaCyc_GH49_585_MONOMER or MetaCyc_GH49_1014_MONOMER or MetaCyc_GH49_1018_MONOMER or MetaCyc_GH49_1215_MONOMER | -
MNXR22479_i | a large-branched glucan + H2O <=> a long-linear glucan | intracellular | 3.2.1.41 | MetaCyc_GH49_1009_MONOMER | -
MNXR37560_i | a linear malto-oligosaccharide + phosphate <=> a linear malto-oligosaccharide + alpha-D-glucose 1-phosphate(2-) | intracellular | 2.4.1.1 | MetaCyc_GH49_1698_MONOMER | -
MNXR37313_i | beta-D-glucose 1-phosphate(2-) <=> alpha-D-glucose 1-phosphate(2-) | intracellular | - | - | -
MNXR20373_i | H(+) + alpha-D-galactose 1-phosphate(2-) + ADP <=> ATP + alpha-D-galactose | intracellular | 2.7.1.6 | MetaCyc_GH49_1678_MONOMER | -
MNXR8754_i | beta-D-galactose <=> alpha-D-galactose | intracellular | 5.1.3.3, 5.1.3.- | MetaCyc_GH49_673_MONOMER | -
MNXR61873_i | H2O + N-substituted aminoacyl-tRNA <=> an N-substituted amino acid + polynucleotide | intracellular | 3.1.1.29 | MetaCyc_GH49_1332_MONOMER | -
MNXR63871_i | ADP + single-stranded DNA + phosphate <=> a supercoiled duplex DNA + ATP | intracellular | - | MetaCyc_GH49_761_MONOMER or MetaCyc_GH49_1123_MONOMER or MetaCyc_GH49_1631_MONOMER | -
MNXR49443_i | dipeptide <=> a small peptide | intracellular | - | MetaCyc_GH49_614_MONOMER | -
MNXR62606_i | H2O + Asn-tRNA(Asn) <=> 2 H(+) + L-asparagine zwitterion + tRNA(Asn) | intracellular | 3.1.1.29 | MetaCyc_GH49_1332_MONOMER | -
RXN-14029 | a purine 2'-deoxyribonucleoside: + phosphate <=> purine nucleobase + 2-deoxy-alpha-D-ribose 1-phosphate(2-) | intracellular | - | MetaCyc_GH49_1122_MONOMER or MetaCyc_GH49_1301_MONOMER | -
MNXR37677_i | purine ribonucleoside + arsenate(2-) <=> ribose-1-arsenate + purine nucleobase | intracellular | 2.4.2.1 | MetaCyc_GH49_1122_MONOMER or MetaCyc_GH49_1301_MONOMER | -
MNXR37237_i | purine ribonucleoside + phosphate <=> alpha-D-ribose 1-phosphate(2-) + purine nucleobase | intracellular | 2.4.2.1 | MetaCyc_GH49_1122_MONOMER or MetaCyc_GH49_1301_MONOMER | -
MNXR62083_i | H(+) + pyrimidine nucleoside + phosphate <=> alpha-D-ribose 1-phosphate(2-) + pyrimidine nucleobase | intracellular | 2.4.2.2 | MetaCyc_GH49_1212_MONOMER | -
MNXR22118_i | 2 H2O + XLLG xyloglucan oligosaccharide <=> 2 beta-D-galactose + XXXG xyloglucan oligosaccharide | intracellular | 3.2.1.23 | MetaCyc_GH49_639_MONOMER or MetaCyc_GH49_1673_MONOMER | -
MNXR22117_i | H2O + XLXG xyloglucan oligosaccharide <=> beta-D-galactose + XXXG xyloglucan oligosaccharide | intracellular | 3.2.1.23 | MetaCyc_GH49_639_MONOMER or MetaCyc_GH49_1673_MONOMER | -
MNXR22116_i | H2O + XXLG xyloglucan oligosaccharide <=> beta-D-galactose + XXXG xyloglucan oligosaccharide | intracellular | 3.2.1.23 | MetaCyc_GH49_639_MONOMER or MetaCyc_GH49_1673_MONOMER | -
MNXR61701_i | H2O + a beta-D-galactoside <=> beta-D-galactose + a non galactosylated galactose acceptor | intracellular | 3.2.1.23 | MetaCyc_GH49_639_MONOMER or MetaCyc_GH49_1673_MONOMER | -
MNXR61892_i | H2O + alpha-lactose <=> beta-D-glucose + beta-D-galactose | intracellular | 3.2.1.108, 3.2.1.23 | MetaCyc_GH49_639_MONOMER or MetaCyc_GH49_1673_MONOMER | -
MNXR59713_i: 3-Ketolactose galactohydrolase | H2O + 3'-ketolactose <=> beta-D-glucose + 3-keto-beta-D-galactose | intracellular | 3.2.1.23 | MetaCyc_GH49_639_MONOMER or MetaCyc_GH49_1673_MONOMER | -
MNXR63104_i | H2O + neolinustatin <=> beta-D-glucose + lotaustralin | intracellular | 3.2.1.21 | MetaCyc_GH49_1000_MONOMER | -
MNXR49061_i | beta-D-glucose + a non glucosylated glucose acceptor <=> beta-D-glucoside + H2O | intracellular | 3.2.1.21 | MetaCyc_GH49_1000_MONOMER | -
MNXR10073_i: cellobiose glucohydrolase | 2 beta-D-glucose <=> beta-cellobiose + H2O | intracellular | 3.2.1.108, 3.2.1.21, 3.2.1.74 | MetaCyc_GH49_1000_MONOMER | -
MNXR63103_i | H2O + linustatin <=> beta-D-glucose + linamarin | intracellular | 3.2.1.21 | MetaCyc_GH49_1000_MONOMER | -
MNXR23025_i | H2O + cis-beta-D-glucosyl-2-hydroxycinnamate <=> beta-D-glucose + cis-2-coumarate | intracellular | 3.2.1.21 | MetaCyc_GH49_1000_MONOMER | -
MNXR63102_i | H2O + (R)-4-hydroxymandelonitrile beta-D-glucoside <=> beta-D-glucose + hydrogen cyanide + 4-hydroxybenzaldehyde | intracellular | 3.2.1.21 | MetaCyc_GH49_1000_MONOMER | -
MNXR48354_i | a tRNA pseudouridine38-40 <=> a tRNA uridine38-40 | intracellular | 5.4.99.12 | MetaCyc_GH49_71_MONOMER or MetaCyc_GH49_1274_MONOMER | -
MNXR61729_i | H2O + a plant arabinogalactan type I <=> a galactotetraose | intracellular | 3.2.1.89 | MetaCyc_GH49_1667_MONOMER | -
RXN-14026 | CMP + H2O <=> cytidine + phosphate | intracellular | - | MetaCyc_GH49_972_MONOMER or MetaCyc_GH49_1203_MONOMER | -
MNXR22478_i | starch + H2O <=> a large-branched glucan | intracellular | 3.2.1.1 | MetaCyc_GH49_585_MONOMER or MetaCyc_GH49_1014_MONOMER or MetaCyc_GH49_1018_MONOMER or MetaCyc_GH49_1215_MONOMER | -
MNXR5448_i | H(+) + ADP + L-ribulose 5-phosphate(2-) <=> ATP + L-ribulose | intracellular | 2.7.1.16 | - | -
MNXR5440_i | L-ribulose <=> L-arabinopyranose | intracellular | 5.3.1.4 | MetaCyc_GH49_690_MONOMER | -
MNXR32942_i | aldehydo-D-xylose <=> D-xylulose | intracellular | 5.3.1.5 | MetaCyc_GH49_1198_MONOMER | -
MNXR5372_i | H(+) + D-xylulose 5-phosphate(2-) + ADP <=> ATP + D-xylulose | intracellular | 2.7.1.17 | MetaCyc_GH49_862_MONOMER | -
RXN-14006 | S-methyl-5-thio-D-ribulose 1-phosphate(2-) <=> 1-methylthio-xylulose 5-phosphate: C6H11O7PS | intracellular | - | - | -
MNXR59230_i: aryl-sulfate sulfohydrolase | H(+) + phenol + sulfate <=> aryl sulfate + H2O | intracellular | 3.1.6.1 | MetaCyc_GH49_1165_MONOMER | -
MNXR20567_i | H(+) + N-acetyl-D-glucosamine 6-phosphate + ADP <=> N-acetyl-beta-D-glucosamine + ATP | intracellular | 2.7.1.59 | MetaCyc_GH49_1406_MONOMER | -
MNXR59385_i: 1,2-Diacyl-sn-glycerol acylhydrolase | H2O + 1,2-diacyl-sn-glycerol <=> H(+) + 2-acylglycerol + fatty acid anion | intracellular | 3.1.1.-, 3.1.1.3 | - | -
MNXR63184_i | 2-acylglycerol <=> a monoacylglycerol | intracellular | - | - | -
MNXR6741_i: Acyl phosphate phosphohydrolase | H(+) + fatty acid anion + phosphate <=> acyl monophosphate + H2O | intracellular | 3.6.1.7 | MetaCyc_GH49_1264_MONOMER | -
MNXR20028_i | a 3'-terminal unsaturated sugar + a 5'-phosphopolynucleotide <=> a DNA containing abasic site | intracellular | 4.2.99.18 | MetaCyc_GH49_583_MONOMER or MetaCyc_GH49_1031_MONOMER | -
MNXR24138_i | a DNA containing a apyrimidinic site <=> a damaged DNA pyrimidine | intracellular | 4.2.99.18 | MetaCyc_GH49_583_MONOMER or MetaCyc_GH49_1031_MONOMER | -
MNXR20180_i | crotonoyl-CoA(4-) + a reduced electron-transfer flavoprotein <=> an oxidized electron-transfer flavoprotein + butanoyl-CoA | intracellular | 1.3.8.1 | - | -
MNXR62348_i | a peptidoglycan dimer (meso-diaminopimelate containing) + 2 H2O <=> a peptidoglycan with D,D cross-links (meso-diaminopimelate containing) + 2 D-alanine zwitterion + Undecaprenyl diphosphate | intracellular | 3.4.16.4 | MetaCyc_GH49_57_MONOMER | -
MNXR21182_i | 4 H2O + 2 a peptidoglycan dimer (mycobacteria) <=> H(+) + a peptidoglycan with D,D cross-links (mycobacteria) + 4 D-alanine zwitterion + ω, mono-trans,octa-cis-decaprenyl diphosphate | intracellular | - | - | -
MNXR21372_i | H(+) + ω, mono-trans,octa-cis-decaprenyl diphosphate + a peptidoglycan dimer (mycobacteria) <=> 2 N-acetylglucosamine--N-acetylmuramyl-(pentapeptide) pyrophosphoryl-decaprenol | intracellular | 2.4.1.- | - | -
MNXR62270_i | H(+) + N-acetylglucosamine--N-acetylmuramyl-(pentapeptide) pyrophosphoryl-decaprenol + UDP <=> N-acetylmuramoyl-pentapeptide-diphospho-decaprenol + UDP-N-acetyl-alpha-D-glucosamine(2-) | intracellular | 2.4.1.227 | MetaCyc_GH49_734_MONOMER | -
MNXR62269_i | UDP-N-acetylmuramoyl-L-alanyl-D-glutamyl-6-carboxy-L-lysyl-D-alanyl-D-alanine + trans,octacis-decaprenyl phosphate <=> N-acetylmuramoyl-pentapeptide-diphospho-decaprenol + UMP(2-) | intracellular | 2.7.8.- | MetaCyc_GH49_731_MONOMER | -
RXN-14025 | UMP(2-) + H2O <=> uridine + phosphate | intracellular | - | MetaCyc_GH49_972_MONOMER or MetaCyc_GH49_1203_MONOMER | -
MNXR37391_i | ditrans,octacis-undecaprenyl phosphate + UDP-N-acetylmuramoyl-L-alanyl-γ-D-glutamyl-L-lysyl-D-alanine <=> N-acetylmuramoyl-L-alanyl-γ-D-glutamyl-L-lysyl- D-alanyl-diphosphoundecaprenol + UMP(2-) | intracellular | 2.7.8.13 | MetaCyc_GH49_731_MONOMER | -
MNXR62354_i | H(+) + N-acetylmuramoyl-L-alanyl-D-glutamyl-L-lysyl-D-alanine-diphosphoundecaprenyl-N-acetylglucosamine + UDP <=> N-acetylmuramoyl-L-alanyl-γ-D-glutamyl-L-lysyl- D-alanyl-diphosphoundecaprenol + UDP-N-acetyl-alpha-D-glucosamine(2-) | intracellular | 2.4.1.227 | MetaCyc_GH49_734_MONOMER | -
MNXR36198_i | UDP-N-acetylmuramoyl-L-alanyl-gamma-D-glutamyl-L-lysyl-D-alanyl-D-alanine(3-) + ditrans,octacis-undecaprenyl phosphate <=> undecaprenyldiphosphonato-N-acetylmuramoyl-L-alanyl-D-gamma-glutamyl-L-lysyl-D-alanyl-D-alanine + UMP(2-) | intracellular | 2.7.8.13 | MetaCyc_GH49_731_MONOMER | -
MNXR64216_i | H2O + UDP-sugar <=> 2 H(+) + alpha-D-hexose 1-phosphate(2-) + UMP(2-) | intracellular | 3.6.1.45 | MetaCyc_GH49_972_MONOMER | -
MNXR21181_i | 4 H2O + 2 a peptidoglycan dimer (mycobacteria) <=> H(+) + a peptidoglycan with L,D cross-links (mycobacteria) + 4 D-alanine zwitterion + ω, mono-trans,octa-cis-decaprenyl diphosphate | intracellular | - | - | -
MNXR62347_i | H(+) + a peptidoglycan dimer (S. aureus) + Undecaprenyl diphosphate <=> 2 undecaprenyldiphospho-N-acetyl-(N-acetylglucosaminyl)muramoyl-L-alanyl-D-isoglutaminyl-(glycyl)5-L-lysyl-D-alanyl-D-alanine | intracellular | 2.4.1.129 | MetaCyc_GH49_57_MONOMER or MetaCyc_GH49_350_MONOMER | -
MNXR62357_i | H(+) + a peptidoglycan dimer (E. faeciums) + Undecaprenyl diphosphate <=> 2 N-acetylmuramoyl-L-alanyl-D-isoglutaminyl-N-(β-D-asparaginyl)-L-lysyl-D-alanyl-D-alanine-diphosphoundecaprenyl-N-acetylglucosamine | intracellular | 2.4.1.129 | MetaCyc_GH49_57_MONOMER or MetaCyc_GH49_350_MONOMER | -
MNXR61525_i | undecaprenyldiphosphonato-N-acetyl-(N-acetylglucosaminyl)muramoyl-L-alanyl-gamma-D-glutamyl-L-lysyl-D-alanyl-D-alanine + peptidoglycan <=> peptidoglycan + Undecaprenyl diphosphate | intracellular | 2.4.1.129 | MetaCyc_GH49_57_MONOMER or MetaCyc_GH49_350_MONOMER | -
MNXR61699_i | H2O + peptidoglycan <=> N-acetyl-D-glucosamine + a peptidoglycan with cleaved N-acetyl-glucosamine | intracellular | 3.2.1.17 | MetaCyc_GH49_484_MONOMER or MetaCyc_GH49_1892_MONOMER | -
MNXR63920_i | H(+) + a peptidoglycan dimer (meso-diaminopimelate containing) + Undecaprenyl diphosphate <=> 2 N-acetylmuramoyl-L-alanyl-D-glutamyl-meso-2,6-diaminopimelyl-D-alanyl-D-alanine-diphosphoundecaprenyl-N-acetylglucosamine | intracellular | 2.4.1.129 | MetaCyc_GH49_57_MONOMER or MetaCyc_GH49_350_MONOMER | -
MNXR62355_i | H(+) + a peptidoglycan dimer (tetrapeptide) + Undecaprenyl diphosphate <=> 2 N-acetylmuramoyl-L-alanyl-D-isoglutaminyl-N-(β-D-asparaginyl)-L-lysyl-D-alanine-diphosphoundecaprenyl-N-acetylglucosamine | intracellular | 2.4.1.129 | MetaCyc_GH49_57_MONOMER or MetaCyc_GH49_350_MONOMER | -
MNXR61732_i | H2O + a glycopeptide-D-mannosyl-N4-(N-acetyl-D-glucosaminyl)2-asparagine <=> a glycopeptide-D-mannosyl-N4-N-acetyl-D-glucosamine + N-acetyl-D-glucosamine-asparagine | intracellular | 3.2.1.96 | MetaCyc_GH49_299_MONOMER | -
MNXR2316_i | (6R)-5,10-methenyltetrahydrofolate + ADP + phosphate <=> (6S)-5-formyltetrahydrofolate(2-) + ATP | intracellular | 6.3.3.2 | - | -
MNXR2850_i | D-galacturonate <=> D-tagaturonate | intracellular | 5.3.1.12 | MetaCyc_GH49_914_MONOMER | -
MNXR24206_i | an insertion sequence element IS30 <=> an insertion sequence IS30 with integrated transposon | intracellular | 2.7.7.- | MetaCyc_GH49_136_MONOMER | -
MNXR19809_i | a (1->5)-α-L-arabinan oligosaccharide <=> an L-arabinan + H2O | intracellular | 3.2.1.99 | MetaCyc_GH49_680_MONOMER | -
MNXR23435_i | ethanol + phosphate <=> ethyl phosphate(2-) + H2O | intracellular | 3.1.3.1 | MetaCyc_GH49_823_MONOMER | -
MNXR24190_i | a 3' half-tRNA molecule with a hydroxyl on its 5' end <=> a ligated tRNA | intracellular | 6.5.1.- | MetaCyc_GH49_990_MONOMER | -
MNXR49336_i | peptidylproline (ω = 180) <=> peptidylproline (ω = 0) | intracellular | 5.2.1.8 | MetaCyc_GH49_15_MONOMER | -
MNXR61714_i | H2O + a (1->5)-α-L-arabinan oligosaccharide <=> beta-L-arabinofuranose | intracellular | 3.2.1.55 | MetaCyc_GH49_674_MONOMER or MetaCyc_GH49_676_MONOMER | -
MNXR19648_i | an AP(apurinic or apyrimidinic) site created by glycosylic bond cleavage <=> AP site removed from DNA | intracellular | 3.1.21.2 | MetaCyc_GH49_587_MONOMER | -
MNXR37225_i | H2O + a pectin <=> methanol + a pectate | intracellular | 3.1.1.11 | MetaCyc_GH49_517_MONOMER | -
MNXR22497_i | methanol + a homogalacturonan <=> methylesterified 1,4-α-D-galacturonosyl + H2O | intracellular | 3.1.1.11 | MetaCyc_GH49_517_MONOMER | -
MNXR21002_i | H(+) + methanol + indole-3-acetate <=> methyl indole-3-acetate + H2O | intracellular | 3.1.1.1 | MetaCyc_GH49_943_MONOMER | -
MNXR24752_i | H(+) + methanol + salicylate <=> methyl salicylate + H2O | intracellular | 3.1.1.1 | MetaCyc_GH49_943_MONOMER | -
MNXR62209_i | H2O + methyl (-)-jasmonate <=> H(+) + methanol + jasmonate | intracellular | 3.1.1.1 | MetaCyc_GH49_943_MONOMER | -
MNXR22021_i | H2O + salicyl-6-hydroxy-2-cyclohexene-on-oyl <=> H(+) + salicyl alcohol + 6-hydroxy-2-cyclohexen-one-carboxylate | intracellular | 3.1.1.1 | MetaCyc_GH49_943_MONOMER | -
MNXR22022_i | H2O + benzyl-6-hydroxy-2-cyclohexene-on-oyl <=> H(+) + benzyl alcohol + 6-hydroxy-2-cyclohexen-one-carboxylate | intracellular | 3.1.1.1 | MetaCyc_GH49_943_MONOMER | -
MNXR22237_i | H2O + an all-trans-retinyl ester <=> oleate + all-trans-retinol | intracellular | 3.1.1.1 | MetaCyc_GH49_943_MONOMER | -
MNXR62631_i | H2O + a dietary all-trans-retinyl ester <=> oleate + all-trans-retinol | intracellular | 3.1.1.3 | MetaCyc_GH49_235_MONOMER | -
MNXR20792_i | (S)-4,5-dihydroxypentane-2,3-dione <=> (2S,4S)-2-methyl-2,4-dihydroxydihydrofuran-3-one | intracellular | - | - | -
MNXR20794_i | H2O + (2S,4S)-2-methyl-2,4-dihydroxydihydrofuran-3-one <=> (2S,4S)-2-methyl-2,3,3,4-tetrahydroxytetrahydrofuran | intracellular | - | - | -
MNXR19655_i | DNA combined with exogenous DNA to form a recombinational junction <=> resolution of recombinational junction formation of two intact strands | intracellular | 3.1.22.4 | MetaCyc_GH49_1245_MONOMER or MetaCyc_GH49_367_MONOMER | -
MNXR62124_i | (S)-4,5-dihydroxypentane-2,3-dione <=> (2R,4S)-2-methyl-2,4-dihydroxydihydrofuran-3-one | intracellular | - | - | -
MNXR62125_i | H2O + (2R,4S)-2-methyl-2,4-dihydroxydihydrofuran-3-one <=> (2R,4S)-2-methyltetrahydrofuran-2,3,3,4-tetrol | intracellular | - | - | -
MNXR22261_i | H(+) + 2-iminoacetate + hydrogen peroxide <=> glycine + dioxygen | intracellular | 1.4.3.19 | - | -
MNXR22215_i | 2 Fe(2+) + 2 dioxygen <=> 2 Fe(3+) + 2 superoxide | intracellular | - | - | -
MNXR62621_i | H(+) + Fe(2+) + hydrogen peroxide <=> Fe(3+) + H2O + hydroxyl | intracellular | - | - | -
MNXR62372_i | H(+) + 8-oxo-dGTP <=> dGTP(3-) + hydroxyl | intracellular | - | - | -
MNXR62371_i | H(+) + 8-oxo-GTP <=> GTP + hydroxyl | intracellular | - | - | -
MNXR19249_i: rubredoxin:superoxide oxidoreductase | 2 H(+) + superoxide + a reduced rubredoxin <=> hydrogen peroxide + an oxidized rubredoxin | intracellular | 1.15.1.2 | MetaCyc_GH49_276_MONOMER | -
MNXR22400_i | cyclic- 3,4-O-oxalyl-L-threonate <=> cyclic-2,3-O-oxalyl-L-threonate | intracellular | - | - | -
MNXR22398_i | 2,3-diketogulonate <=> 2-carboxy-L-xylonolactone | intracellular | - | - | -
MNXR22399_i | H2O + 2-carboxy-L-xylonolactone <=> H(+) + 2-carboxy-L-threo-pentonate | intracellular | - | - | -
MNXR24324_i | AMP + RNase II substrate with no poly-A tail <=> RNase II poly-A substrate mRNA | intracellular | 3.1.13.1 | MetaCyc_GH49_63_MONOMER or MetaCyc_GH49_1311_MONOMER or MetaCyc_GH49_210_MONOMER | -
MNXR37040_i: beta-Lactamhydrolase | beta-lactam + H2O <=> a substituted β-amino acid | intracellular | 3.5.2.6 | MetaCyc_GH49_759_MONOMER | -
MNXR55552_i | H(+) + guanosine 3',5'-bis(diphosphate) + AMP <=> ATP + GDP(2-) | intracellular | 2.7.6.5 | MetaCyc_GH49_202_MONOMER | -
MNXR63988_i | H2O + dGDP + an oxidized NrdH glutaredoxin-like protein <=> GDP(2-) + a reduced NrdH glutaredoxin-like protein | intracellular | 1.17.4.- | - | -
MNXR63987_i | H2O + dADP + an oxidized NrdH glutaredoxin-like protein <=> ADP + a reduced NrdH glutaredoxin-like protein | intracellular | 1.17.4.- | - | -
MNXR63986_i | UDP + a reduced NrdH glutaredoxin-like protein <=> H2O + dUDP + an oxidized NrdH glutaredoxin-like protein | intracellular | 1.17.4.- | - | -
MNXR62119_i | CDP + an oxidized NrdH glutaredoxin-like protein <=> H2O + dCDP + a reduced NrdH glutaredoxin-like protein | intracellular | 1.17.4.- | - | -
MNXR20037_i | a cis-Δ3-decenoyl-[acp] <=> a trans-Δ2-decenoyl-[acp] | intracellular | 5.3.3.14 | - | -
MNXR56891_i: UDP-N-acetyl-D-mannosamine:N-acetyl-beta-D-glucosaminyldiphosphoundecaprenol beta-1,4-N-acetylmannosaminyltransferase | H(+) + UDP + N-acetyl-beta-D-mannosaminyl-(1->4)-N-acetyl-D-glucosaminyl undecaprenyl diphosphate <=> N-acetyl-D-glucosaminyldiphospho-ditrans,octacis-undecaprenol + UDP-N-acetyl-alpha-D-mannosamine | intracellular | 2.4.1.187 | MetaCyc_GH49_110_MONOMER | -
MNXR61727_i | H2O + a (1→4)-β-D-xylan <=> xylotetraose | intracellular | 3.2.1.8 | MetaCyc_GH49_908_MONOMER or MetaCyc_GH49_916_MONOMER or MetaCyc_GH49_1598_MONOMER | -
MNXR61705_i | H2O + xylotetraose <=> beta-D-xylose | intracellular | 3.2.1.37 | MetaCyc_GH49_902_MONOMER | -
MNXR49662_i | cellodextrin <=> cellulose + H2O | intracellular | 3.2.1.4 | MetaCyc_GH49_120_MONOMER or MetaCyc_GH49_178_MONOMER or MetaCyc_GH49_514_MONOMER or MetaCyc_GH49_518_MONOMER or MetaCyc_GH49_521_MONOMER or MetaCyc_GH49_680_MONOMER or MetaCyc_GH49_682_MONOMER or MetaCyc_GH49_902_MONOMER or MetaCyc_GH49_951_MONOMER or MetaCyc_GH49_952_MONOMER or MetaCyc_GH49_996_MONOMER or MetaCyc_GH49_1019_MONOMER or MetaCyc_GH49_1107_MONOMER or MetaCyc_GH49_1108_MONOMER or MetaCyc_GH49_1223_MONOMER or MetaCyc_GH49_1224_MONOMER or MetaCyc_GH49_1330_MONOMER or MetaCyc_GH49_1373_MONOMER or MetaCyc_GH49_1587_MONOMER or MetaCyc_GH49_1637_MONOMER or MetaCyc_GH49_1795_MONOMER or MetaCyc_GH49_1811_MONOMER | -
MNXR62102_i | ATP + cob(I)yrinate a,c-diamide <=> adenosylcob(III)yrinate a,c-diamide + triphosphate(4-) | intracellular | 2.5.1.17 | MetaCyc_GH49_1401_MONOMER | -
MNXR63873_i | single-stranded DNA <=> a short RNA Segment | intracellular | 2.7.7.- | MetaCyc_GH49_1387_MONOMER | -
MNXR19906_i | cleaved repressor LexA <=> repressor LexA | intracellular | 3.4.21.88 | MetaCyc_GH49_1787_MONOMER | -
MNXR61838_i | ATP + double-stranded DNA <=> a negatively supercoiled DNA + ADP + phosphate | intracellular | 5.99.1.3 | MetaCyc_GH49_95_MONOMER or MetaCyc_GH49_805_MONOMER or MetaCyc_GH49_1785_MONOMER | -
MNXR20040_i | a negatively supercoiled DNA <=> a relaxed DNA | intracellular | 5.99.1.2 | MetaCyc_GH49_708_MONOMER | -
BIOMASS_REACTION | glycine + L-tyrosine zwitterion + L-aspartate(1-) + L-lysinium(1+) + L-threonine zwitterion + L-isoleucine zwitterion + L-leucine zwitterion + L-valine zwitterion + L-argininium(1+) + L-asparagine zwitterion + glutamate(1-) + L-glutamine zwitterion + L-proline + L-histidine zwitterion + L-alanine zwitterion + L-serine + L-cysteine zwitterion + L-methionine zwitterion + L-phenylalanine + L-tryptophan zwitterion + AMP + GMP(3-) + CMP + UMP(2-) + dAMP + dGMP(2-) + dCMP(2-) + dTMP + glycogen + ATP => ADP + phosphate + biomass | biomass | - | - | -
MNXR63848_i | H2O + beta-D-fructofuranoside <=> beta-D-fructofuranose + beta-D-fructofuranoside | intracellular | 3.2.1.26 | MetaCyc_GH49_1349_MONOMER | -
MNXR19759_i | beta-D-fructofuranose + beta-D-glucose 6-phosphate(2-) <=> sucrose 6(F)-phosphate(2-) + H2O | intracellular | 3.2.1.26 | MetaCyc_GH49_1349_MONOMER | -
MNXR24798_i | a prenyl-P-P-GlcNAc-ManNAc-P-Gro-(P-Gro)n + CDP-glycerol(2-) <=> a prenyl-P-P-GlcNAc-ManNAc-P-Gro-(P-Gro)n + CMP | intracellular | 2.7.8.12 | MetaCyc_GH49_305_MONOMER | -
MNXR63367_i | a glucosylated glycogenin + UDP <=> a glucosylated glycogenin + UDP-D-glucose(2-) | intracellular | 2.4.1.11 | MetaCyc_GH49_32_MONOMER | -